EMBL GEMs Nitrolancea hollandica Lb: Folate biosynthesis
Organism: Nitrolancea hollandica Lb
3 reactions and 4 genes.
The model file names no subsystems; reactions are grouped by the subsystem or pathway that their identifiers have in BiGG, VMH, KEGG or MetaCyc, so a group may be only a fragment of its pathway.

1. Dihydroneopterin aldolase (DHNPA_1)
   Dihydroneopterin => Glycolaldehyde + 2 Amino 4 hydroxy 6 hydroxymethyl 7 8 dihydropteridine  (cytosol)
   Genes: WP_008475238.1 or WP_008475245.1

2. Dihydropteroate synthase (DHPS)
   4-Aminobenzoate + 2 Amino 4 hydroxy 6 hydroxymethyl 7 8 dihydropteridine => Dihydropteroate + H2O  (cytosol)
   Genes: WP_008475242.1

3. PABB, EC 2.6.1.85
   Chorismate + Ammonium => 4-amino-4-deoxychorismate + H2O  (cytosol)
   Genes: WP_008477537.1

Genes: WP_008475238.1, WP_008475245.1, WP_008475242.1, WP_008477537.1